Organism: Candidatus Melainabacteria bacterium, genome GCA_016699165.1 (Other_Bacteria); 3 of 4 orthologous groups of one pathway present.

- ProB, Glutamate 5-kinase (COG0263; EC 2.7.2.11): IPG59_11085 (QQR59995.1, 398 aa)
- ProA, Gamma-glutamyl phosphate reductase (COG0014; EC 1.2.1.41): IPG59_11090 (QQR59996.1, 434 aa)
- ProC, Pyrroline-5-carboxylate reductase (COG0345; EC 1.5.1.2): IPG59_02250 (QQR58336.1, 270 aa)
Not found in this genome: OCDMu (COG2423)

Pathway or system: Proline biosynthesis.
